Clusters of the STRING functional association network
Organism: Arachis hypogaea

Mixed, incl. Regulation of amine transport, and At4g28100-like: Ahy_B10g104654, Ahy_B06g082264, Ahy_A08g039705, Ahy_A06g026595, Ahy_A03g011361
Mixed, incl. Petal formation-expressed, and Protein of unknown function DUF620: Ahy_B10g104877, Ahy_B06g085964, Ahy_A08g038932, Ahy_A03g015919, Ahy_A01g000781
Mixed, incl. PLAT/LH2 domain, and Petal formation-expressed: Ahy_B10g102004, Ahy_B09g099991, Ahy_B01g055986, Ahy_A10g050577, Ahy_A08g038478, Ahy_A07g033101, Ahy_A04g019712
Mixed, incl. Protein of unknown function DUF620, and Protein glutamine dumper: A0A444WQ48, Ahy_B10g105913, Ahy_B07g087906, Ahy_B06g085256, Ahy_A06g030888, Ahy_B03g063032, Ahy_B03g064190, Ahy_B03g065824, Ahy_B03g067833, Ahy_B03g068802, Ahy_B02g059324, Ahy_B01g051417, Ahy_B01g055362, Ahy_B01g056520, Ahy_A10g048491, Ahy_A07g032350, Ahy_A06g026487, Ahy_A04g017417, Ahy_A03g011172, Ahy_A02g005213, Ahy_A02g006022, Ahy_A02g007708
Mostly uncharacterized, incl. Glycosyltransferase family 17, and Protein glutamine dumper: Ahy_B07g087906, Ahy_A06g030888, Ahy_B03g063032, Ahy_B03g064190, Ahy_B03g065824, Ahy_B03g067833, Ahy_B02g059324, Ahy_B01g055362, Ahy_A04g017417, Ahy_A03g011172, Ahy_A02g007708
Mixed, incl. Glycosyltransferase family 17, and Protein glutamine dumper: Ahy_A06g030888, Ahy_B03g063032, Ahy_B02g059324, Ahy_B01g055362, Ahy_A04g017417, Ahy_A02g007708
Mixed, incl. Agenet domain, plant type, and Mitochondrial mRNA modification: Ahy_B07g087906, Ahy_B03g064190, Ahy_B03g065824, Ahy_B03g067833, Ahy_A03g011172
Mixed, incl. TAFII28-like protein domain, and Protein of unknown function DUF620: Ahy_B06g085256, Ahy_B01g056520, Ahy_A10g048491, Ahy_A07g032350, Ahy_A06g026487, Ahy_A02g005213, Ahy_A02g006022
Mixed, incl. Petal formation-expressed, and Protein of unknown function DUF620: Ahy_B09g099989, Ahy_B06g079967, Ahy_B03g067386, Ahy_B01g053384, Ahy_A10g049625, Ahy_A07g031226
Mixed, incl. Protein glutamine dumper, and Protein of unknown function DUF620: A0A444WN36, Ahy_B10g102210, Ahy_B06g083692, Ahy_B03g061736, Ahy_B03g063326, Ahy_A06g030135, Ahy_A04g019865
Mixed, incl. At4g08330-like, and Protein glutamine dumper: A0A444WN66, Ahy_B05g074484, Ahy_B03g063776, Ahy_A08g037649, Ahy_A07g033102
Mixed, incl. Regulation of amine transport, and Petal formation-expressed: Ahy_B06g086103, Ahy_A09g044909, Ahy_A07g033695, Ahy_A06g030621, Ahy_A04g021198, Ahy_A03g012934, Ahy_A03g015417, Ahy_A01g003992
Mixed, incl. Protein glutamine dumper, and Uncharacterized protein At4g22758-like: Ahy_B10g105911, Ahy_B06g080455, Ahy_B01g053978, Ahy_A07g034446, Ahy_A02g009406
Mixed, incl. Regulation of amine transport, and Actin, conserved site: Ahy_B07g087832, Ahy_B06g085754, Ahy_B03g066956, Ahy_A07g034686, Ahy_A01g001847
Mixed, incl. Associated with HOX, and Petal formation-expressed: Ahy_B04g069476, Ahy_A02g006654, Ahy_A02g008434, Ahy_A01g001850, Ahy_A01g003121
Mixed, incl. Protein glutamine dumper, and At4g28100-like: Ahy_B08g093266, Ahy_B08g093617, Ahy_A10g047330, Ahy_A09g044790, Ahy_A07g034690
Mixed, incl. Petal formation-expressed, and At4g28100-like: Ahy_B10g102852, Ahy_B07g088747, Ahy_B03g062954, Ahy_B01g055979, Ahy_A07g034689
Mostly uncharacterized, incl. Petal formation-expressed, and Response to L-glutamate: Ahy_B09g100210, Ahy_B08g093713, Ahy_B06g083079, Ahy_B06g085422, Ahy_B04g072638, Ahy_B02g059078, Ahy_B02g059531, Ahy_B01g051589, Ahy_A09g042201, Ahy_A08g039654, Ahy_A08g039662, Ahy_A01g000780
Mixed, incl. Petal formation-expressed, and Purine nucleobase transmembrane transport: Ahy_B09g100210, Ahy_B06g085422, Ahy_B04g072638, Ahy_A09g042201, Ahy_A08g039654, Ahy_A01g000780
Mixed, incl. Protein of unknown function DUF620, and Gibberellin regulated protein: Ahy_B09g099154, Ahy_B02g057636, Ahy_B02g058034, Ahy_B02g061525, Ahy_A07g035944
Mixed, incl. Transmembrane protein At5g59350-like, and Aluminium activated malate transporter: Ahy_B10g104105, Ahy_B09g096382, Ahy_B09g097667, Ahy_B09g100270, Ahy_B08g094183, Ahy_B05g074274, Ahy_B05g074701, Ahy_B04g072608, Ahy_B01g055063, Ahy_B01g056594, Ahy_A08g039189, Ahy_A07g036490, Ahy_A03g011664, Ahy_A02g006534, Ahy_A01g004639
Mixed, incl. Transmembrane protein At5g59350-like, and Protein of unknown function (DUF789): Ahy_B09g096382, Ahy_B09g100270, Ahy_B05g074274, Ahy_A08g039189, Ahy_A03g011664
Mixed, incl. Transmembrane protein At5g59350-like, and Aluminium activated malate transporter: Ahy_B10g104105, Ahy_B08g094183, Ahy_B04g072608, Ahy_B01g055063, Ahy_A07g036490, Ahy_A02g006534
Mixed, incl. Kelch repeat F-box protein SAGL1-like, and Keratan sulfate degradation: Ahy_B05g076856, Ahy_B01g052185, Ahy_B01g055302, Ahy_B01g056588, Ahy_A05g023300
Mixed, incl. At4g28100-like, and Kelch repeat F-box protein SAGL1-like: A0A444WVH6, Ahy_B09g096815, Ahy_B07g088481, Ahy_A03g010746, Ahy_A03g013303
Mixed, incl. Protein glutamine dumper, and Transcription factor LHW-like: Ahy_B10g102814, Ahy_B09g097363, Ahy_B09g099152, Ahy_B08g090842, Ahy_B04g069144, Ahy_B04g070439, Ahy_B01g053356, Ahy_A09g041535, Ahy_A09g043687, Ahy_A04g017418
Mixed, incl. Protein glutamine dumper, and Transcription factor LHW-like: Ahy_B10g102814, Ahy_B09g097363, Ahy_B04g069144, Ahy_A09g043687, Ahy_A04g017418
Gibberellin regulated protein, and Protein of unknown function DUF1685: A0A444WT78, Ahy_B10g105230, Ahy_B06g080323, Ahy_B04g070166, Ahy_A06g026226
Mixed, incl. Kelch repeat F-box protein SAGL1-like, and Gibberellin regulated protein: A0A444WQD5, Ahy_B10g105499, Ahy_B07g087623, Ahy_A05g024277, Ahy_A02g004989, Ahy_A01g001497, Ahy_A01g003322
Mixed, incl. Regulation of amine transport, and Heavy metal-associated isoprenylated plant protein 1/3/5/6: Ahy_B10g104657, Ahy_B07g088549, Ahy_B04g071491, Ahy_B03g068569, Ahy_B01g055119, Ahy_A02g005648
Mixed, incl. At4g28100-like, and Movement in host: A0A444WPJ8, A0A444WPP8, A0A444WUP5, Ahy_B10g100599, Ahy_B10g102409, Ahy_B09g094973, Ahy_B09g095935, Ahy_B09g098246, Ahy_B09g099151, Ahy_B08g093967, Ahy_B07g087543, Ahy_B07g087790, Ahy_B06g079823, Ahy_B06g080695, Ahy_B05g074246, Ahy_B05g074860, Ahy_B05g075281, Ahy_B05g079390, Ahy_B05g079753, Ahy_B04g070173, Ahy_B04g070364, Ahy_B03g061909, Ahy_B03g062472, Ahy_B03g062973, Ahy_B03g065548, Ahy_B02g058798, Ahy_B02g059445, Ahy_B01g053232, Ahy_B01g055578, Ahy_A10g046906, Ahy_A10g051223, Ahy_A09g042268, Ahy_A09g043008, Ahy_A09g045361, Ahy_A08g037684, Ahy_A08g039437, Ahy_A05g022889, Ahy_A03g010810, Ahy_A03g011308, Ahy_A03g016996, Ahy_A02g009346, Ahy_A01g000322, Ahy_A01g000735, Ahy_A01g001041, Ahy_A01g003284
Mixed, incl. At4g28100-like, and Movement in host: A0A444WPJ8, A0A444WPP8, A0A444WUP5, Ahy_B10g100599, Ahy_B09g098246, Ahy_B08g093967, Ahy_B07g087543, Ahy_B07g087790, Ahy_B06g079823, Ahy_B06g080695, Ahy_B05g074246, Ahy_B05g074860, Ahy_B05g075281, Ahy_B05g079390, Ahy_B05g079753, Ahy_B04g070173, Ahy_B02g058798, Ahy_B02g059445, Ahy_B01g055578, Ahy_A10g046906, Ahy_A10g051223, Ahy_A09g043008, Ahy_A08g037684, Ahy_A08g039437, Ahy_A03g016996, Ahy_A02g009346, Ahy_A01g000735, Ahy_A01g001041
Mixed, incl. Movement in host, and At4g28100-like: A0A444WPP8, Ahy_B09g098246, Ahy_B08g093967, Ahy_B06g079823, Ahy_B06g080695, Ahy_B05g074860, Ahy_B05g079390, Ahy_B05g079753, Ahy_B02g058798, Ahy_B01g055578, Ahy_A10g046906, Ahy_A10g051223, Ahy_A09g043008, Ahy_A03g016996, Ahy_A01g001041
Mixed, incl. At4g28100-like, and Movement in host: A0A444WPP8, Ahy_B08g093967, Ahy_B06g079823, Ahy_B05g074860, Ahy_B05g079753, Ahy_B02g058798, Ahy_B01g055578, Ahy_A10g046906
Mixed, incl. Transport of virus in multicellular host, and At4g28100-like: Ahy_B09g098246, Ahy_B06g080695, Ahy_B05g079390, Ahy_A10g051223, Ahy_A09g043008, Ahy_A03g016996, Ahy_A01g001041
Mixed, incl. At4g28100-like, and Movement in host: A0A444WPJ8, A0A444WUP5, Ahy_B10g100599, Ahy_B07g087543, Ahy_B07g087790, Ahy_B05g074246, Ahy_B05g075281, Ahy_B04g070173, Ahy_B02g059445, Ahy_A08g037684, Ahy_A08g039437, Ahy_A02g009346, Ahy_A01g000735
Mixed, incl. At4g28100-like, and Movement in host: A0A444WPJ8, Ahy_B05g074246, Ahy_A08g037684, Ahy_A08g039437, Ahy_A02g009346
Mixed, incl. Dormancy/auxin associated protein, and At4g28100-like: Ahy_B10g102409, Ahy_B09g094973, Ahy_B09g095935, Ahy_B09g099151, Ahy_B04g070364, Ahy_B03g061909, Ahy_B03g062472, Ahy_B03g062973, Ahy_B03g065548, Ahy_B01g053232, Ahy_A09g042268, Ahy_A09g045361, Ahy_A05g022889, Ahy_A03g010810, Ahy_A03g011308, Ahy_A01g000322, Ahy_A01g003284
Mixed, incl. At4g28100-like, and Dormancy/auxin associated protein: Ahy_B10g102409, Ahy_B09g094973, Ahy_B03g061909, Ahy_B03g062472, Ahy_B03g062973, Ahy_B03g065548, Ahy_B01g053232, Ahy_A09g042268, Ahy_A09g045361, Ahy_A05g022889, Ahy_A03g011308, Ahy_A01g003284
Mixed, incl. Dormancy/auxin associated protein, and At4g28100-like: Ahy_B03g062973, Ahy_B03g065548, Ahy_A09g045361, Ahy_A05g022889, Ahy_A01g003284
